Organism: Xanthomonas cerealis pv. cerealis. Proteins placed by automatic annotation (unreviewed entries).

Sub-pathway: phenylpyruvate from prephenate
Step 1 of 1: prephenate dehydratase (EC 4.2.1.51); chorismate mutase (EC 5.4.99.5). Genes: pheA (E4A48_06130, A0A514EC39)
  prephenate + H(+) = 3-phenylpyruvate + CO2 + H2O [RHEA:21648]
  chorismate = prephenate [RHEA:13897]

Pathway: L-phenylalanine biosynthesis (amino-acid biosynthesis) in Xanthomonas cerealis pv. cerealis.
